ecModel_batch_improved (Yeast-Species-GEMs, ec_Lachancea_fermentati_GEM): Pentose phosphate pathway
Organism: Lachancea fermentati
39 reactions and 19 genes.

- 2-deoxy-D-ribose + ATP + 2.7233e-05 prot_A0A1G4MGX9 -> 2-deoxy-D-ribose 5-phosphate + ADP + H+ in the cytoplasm. deoxyribokinase (No1), encoded by A0A1G4MGX9_LACFM.
- ATP + D-ribose + 2.572e-05 prot_A0A1G4MGX9 -> ADP + H+ + ribose-5-phosphate in the cytoplasm. ribokinase (No1), encoded by A0A1G4MGX9_LACFM.
- ATP + ribose-5-phosphate -> AMP + H+ + PRPP in the cytoplasm. phosphoribosylpyrophosphate synthetase (EC 2.7.6.1), encoded by (A0A1G4MD77_LACFM and A0A1G4M7S6_LACFM) or (A0A1G4MD77_LACFM and A0A1G4MKX0_LACFM) or (A0A1G4M7S6_LACFM and A0A1G4MH87_LACFM).
- ribose-5-phosphate -> D-ribulose 5-phosphate in the cytoplasm. ribose-5-phosphate isomerase (reversible) (EC 5.3.1.6), encoded by A0A1G4MDX5_LACFM.
- D-ribulose 5-phosphate -> ribose-5-phosphate in the cytoplasm. ribose-5-phosphate isomerase (EC 5.3.1.6), encoded by A0A1G4MDX5_LACFM.
- D-xylulose 5-phosphate + ribose-5-phosphate + 2.851e-06 prot_A0A1G4MBK6 -> glyceraldehyde 3-phosphate + sedoheptulose 7-phosphate in the cytoplasm. transketolase 1 (No1), encoded by A0A1G4MBK6_LACFM.
- glyceraldehyde 3-phosphate + sedoheptulose 7-phosphate + 1.213e-05 prot_A0A1G4M852 -> D-erythrose 4-phosphate + D-fructose 6-phosphate in the cytoplasm. transaldolase (No1), encoded by A0A1G4M852_LACFM.
- D-erythrose 4-phosphate + D-xylulose 5-phosphate + 2.851e-06 prot_A0A1G4MBK6 -> D-fructose 6-phosphate + glyceraldehyde 3-phosphate in the cytoplasm. transketolase 2 (No1), encoded by A0A1G4MBK6_LACFM.
- ATP + D-fructose 6-phosphate -> pmet_r_0886 in the cytoplasm. phosphofructokinase (arm), encoded by A0A1G4M956_LACFM or A0A1G4MJ32_LACFM.
- pmet_r_0886 + 7.7809e-07 prot_A0A1G4M956 -> ADP + D-fructose 1,6-bisphosphate + H+ in the cytoplasm. phosphofructokinase (No1), encoded by A0A1G4M956_LACFM.
- D-fructose 1,6-bisphosphate + H2O -> D-fructose 6-phosphate + phosphate in the cytoplasm. fructose-bisphosphatase (EC 3.1.3.11), encoded by A0A1G4MD88_LACFM.
- D-fructose 6-phosphate + 4.2735e-07 prot_A0A1G4MIB5 -> D-glucose 6-phosphate in the cytoplasm. glucose-6-phosphate isomerase (reversible) (No1), encoded by A0A1G4MIB5_LACFM.
- D-glucose 6-phosphate + NADP(+) -> 6-O-phosphono-D-glucono-1,5-lactone + H+ + NADPH in the cytoplasm. glucose 6-phosphate dehydrogenase (EC 1.1.1.49), encoded by A0A1G4MJ94_LACFM.
- 6-O-phosphono-D-glucono-1,5-lactone + H2O -> 6-phospho-D-gluconate + H+ in the cytoplasm. 6-phosphogluconolactonase (EC 3.1.1.31), encoded by A0A1G4MJ23_LACFM.
- 6-phospho-D-gluconate + NADP(+) + 3.8052e-06 prot_A0A1G4MJF1 -> carbon dioxide + D-ribulose 5-phosphate + NADPH in the cytoplasm. phosphogluconate dehydrogenase (No1), encoded by A0A1G4MJF1_LACFM.
- D-ribulose 5-phosphate + 2.1368e-07 prot_A0A1G4MHJ5 -> D-xylulose 5-phosphate in the cytoplasm. ribulose 5-phosphate 3-epimerase (No1), encoded by A0A1G4MHJ5_LACFM.
- D-xylulose 5-phosphate + 2.1368e-07 prot_A0A1G4MHJ5 -> D-ribulose 5-phosphate in the cytoplasm. ribulose 5-phosphate 3-epimerase (reversible) (No1), encoded by A0A1G4MHJ5_LACFM.
- D-glucose 6-phosphate + 2.7778e-07 prot_A0A1G4MIB5 -> D-fructose 6-phosphate in the cytoplasm. glucose-6-phosphate isomerase (No1), encoded by A0A1G4MIB5_LACFM.
- D-erythrose 4-phosphate + D-fructose 6-phosphate + 1.213e-05 prot_A0A1G4M852 -> glyceraldehyde 3-phosphate + sedoheptulose 7-phosphate in the cytoplasm. transaldolase (reversible) (No1), encoded by A0A1G4M852_LACFM.
- dihydroxyacetone phosphate + glyceraldehyde 3-phosphate + 0.13889 prot_A0A1G4MFG0 -> D-fructose 1,6-bisphosphate in the cytoplasm. fructose-bisphosphate aldolase (reversible) (No1), encoded by A0A1G4MFG0_LACFM.
- D-fructose 1,6-bisphosphate + 4.3066e-06 prot_A0A1G4MFG0 -> dihydroxyacetone phosphate + glyceraldehyde 3-phosphate in the cytoplasm. fructose-bisphosphate aldolase (No1), encoded by A0A1G4MFG0_LACFM.
- D-glyceraldehyde + dihydroxyacetone phosphate + 0.13889 prot_A0A1G4MFG0 -> D-fructose 1-phosphate in the cytoplasm. D-fructose 1-phosphate D-glyceraldehyde-3-phosphate-lyase (reversible) (No1), encoded by A0A1G4MFG0_LACFM.
- D-fructose 1-phosphate + 4.5687e-05 prot_A0A1G4MFG0 -> D-glyceraldehyde + dihydroxyacetone phosphate in the cytoplasm. D-fructose 1-phosphate D-glyceraldehyde-3-phosphate-lyase (No1), encoded by A0A1G4MFG0_LACFM.
- D-erythrose 4-phosphate + dihydroxyacetone phosphate + 0.13889 prot_A0A1G4MFG0 -> sedoheptulose 1,7-bisphosphate in the cytoplasm. sedoheptulose 1,7-bisphosphate D-glyceraldehyde-3-phosphate-lyase (reversible) (No1), encoded by A0A1G4MFG0_LACFM.
- sedoheptulose 1,7-bisphosphate + 0.092593 prot_A0A1G4MFG0 -> D-erythrose 4-phosphate + dihydroxyacetone phosphate in the cytoplasm. sedoheptulose 1,7-bisphosphate D-glyceraldehyde-3-phosphate-lyase (No1), encoded by A0A1G4MFG0_LACFM.
- glyceraldehyde 3-phosphate + sedoheptulose 7-phosphate + 2.851e-06 prot_A0A1G4MBK6 -> D-xylulose 5-phosphate + ribose-5-phosphate in the cytoplasm. transketolase 1 (reversible) (No1), encoded by A0A1G4MBK6_LACFM.
- ribose-5-phosphate -> pmet_r_0907_REV in the cytoplasm. phosphopentomutase (reversible) (arm), encoded by A0A1G4ML24_LACFM or A0A1G4MHQ5_LACFM.
- 1.7361 prot_A0A1G4ML24 + pmet_r_0907_REV -> alpha-D-ribose 1-phosphate(2-) in the cytoplasm. phosphopentomutase (reversible) (No1), encoded by A0A1G4ML24_LACFM.
- alpha-D-ribose 1-phosphate(2-) -> pmet_r_0907 in the cytoplasm. phosphopentomutase (arm), encoded by A0A1G4ML24_LACFM or A0A1G4MHQ5_LACFM.
- 1.7361 prot_A0A1G4ML24 + pmet_r_0907 -> ribose-5-phosphate in the cytoplasm. phosphopentomutase (No1), encoded by A0A1G4ML24_LACFM.
- pmet_r_0907 + 1.7361 prot_A0A1G4MHQ5 -> ribose-5-phosphate in the cytoplasm. phosphopentomutase (No2), encoded by A0A1G4MHQ5_LACFM.
- 1.7361 prot_A0A1G4MHQ5 + pmet_r_0907_REV -> alpha-D-ribose 1-phosphate(2-) in the cytoplasm. phosphopentomutase (reversible) (No2), encoded by A0A1G4MHQ5_LACFM.
- D-fructose 6-phosphate + glyceraldehyde 3-phosphate + 2.851e-06 prot_A0A1G4MBK6 -> D-erythrose 4-phosphate + D-xylulose 5-phosphate in the cytoplasm. transketolase 2 (reversible) (No1), encoded by A0A1G4MBK6_LACFM.
- ATP + sedoheptulose 7-phosphate -> pmet_r_0887 in the cytoplasm. phosphofructokinase (s7p) (arm), encoded by A0A1G4M956_LACFM or A0A1G4MJ32_LACFM.
- 7.7809e-07 prot_A0A1G4M956 + pmet_r_0887 -> ADP + H+ + sedoheptulose 1,7-bisphosphate in the cytoplasm. phosphofructokinase (s7p) (No1), encoded by A0A1G4M956_LACFM.
- 7.7809e-07 prot_A0A1G4MJ32 + pmet_r_0887 -> ADP + H+ + sedoheptulose 1,7-bisphosphate in the cytoplasm. phosphofructokinase (s7p) (No2), encoded by A0A1G4MJ32_LACFM.
- D-glucose 6-phosphate + 2.13101e-05 prot_A0A1G4ML24 -> D-glucose 1-phosphate in the cytoplasm. phosphoglucomutase (No1), encoded by A0A1G4ML24_LACFM.
- D-glucose 1-phosphate + 1.7361 prot_A0A1G4ML24 -> D-glucose 6-phosphate in the cytoplasm. phosphoglucomutase (reversible) (No1), encoded by A0A1G4ML24_LACFM.
- pmet_r_0886 + 7.7809e-07 prot_A0A1G4MJ32 -> ADP + D-fructose 1,6-bisphosphate + H+ in the cytoplasm. phosphofructokinase (No2), encoded by A0A1G4MJ32_LACFM.

Genes: A0A1G4MJ23_LACFM, A0A1G4MD88_LACFM, A0A1G4MJ94_LACFM, A0A1G4MD77_LACFM, A0A1G4M7S6_LACFM, A0A1G4MKX0_LACFM, A0A1G4MH87_LACFM, A0A1G4MDX5_LACFM, A0A1G4MFG0_LACFM, A0A1G4MGX9_LACFM, A0A1G4MIB5_LACFM, A0A1G4M956_LACFM, A0A1G4MJ32_LACFM, A0A1G4ML24_LACFM, A0A1G4MJF1_LACFM, A0A1G4MHQ5_LACFM, A0A1G4MHJ5_LACFM, A0A1G4M852_LACFM, A0A1G4MBK6_LACFM